Lipid A biosynthesis in Anaerolinea thermophila UNI-1

Genome GCF_000199675.1 (Chloroflexota); 2 of 9 orthologous groups present.

- LpxA, Acyl-[acyl carrier protein]--UDP-N-acetylglucosamine O-acyltransferase (COG1043; EC 2.3.1.129): ANT_RS04250 (WP_041454624.1, 321 aa)
- LpxP, Palmitoleoyl-ACP: Kdo2-lipid-IV acyltransferase (COG1560; EC 2.3.1.242): ANT_RS13550 (WP_041455054.1, 300 aa)
Not found in this genome: LpxC (COG0774), LpxD (COG1044), LpxB (COG0763), LpxK (COG1663), KdsA (COG2877), KdsB (COG1212), KdtA (COG1519)
